One subsystem of AGORA2 Pseudomonas aeruginosa MPAO1 P2, a genome-scale metabolic model of Pseudomonas aeruginosa MPAO1 P2, version 2.01: 4 reactions and 5 genes.
Reactions are grouped by the subsystem they have in other AGORA2 strains.

- alpha,beta-Dihydroxyethyl-ThDP + formaldehyde ⇌ glycerone + proton + Thiamine diphosphate in the cytoplasm. alpha,beta-Dihydroxyethyl-TPP:formaldehyde glycolaldehydetransferase, encoded by WP_003102816.1.
- formaldehyde + D-xylulose 5-phosphate(2-) ⇌ glycerone + Glyceraldehyde 3-phosphate in the cytoplasm. D-Xylulose-5-phosphate:formaldehyde glycolaldehydetransferase, encoded by WP_003102816.1.
- hydroxymethylglutathione + Nicotinamide adenine dinucleotide ⇌ S-formylglutathionate(1-) + proton + Nicotinamide adenine dinucleotide - reduced in the cytoplasm. formaldehyde dehydrogenase (EC 1.1.1, 1.1.1.284), encoded by O1Q_RS33010 or WP_003092351.1.
- S-(hydroxymethyl)glutathione(1-) + Nicotinamide adenine dinucleotide phosphate ⇌ S-formylglutathionate(1-) + proton + Nicotinamide adenine dinucleotide phosphate - reduced in the cytoplasm. S-(hydroxymethyl)glutathione:NADP+ oxidoreductase (EC 1.1.1.284), encoded by WP_003088939.1 or WP_003113678.1 or O1Q_RS33010 or WP_003092351.1.

Subsystem: Methane metabolism